Organism: Halorhodospira halochloris. Proteins placed by automatic annotation (unreviewed entries).

Sub-pathway: GMP from XMP (L-Gln route)
Step 1 of 1: GMP synthase (glutamine-hydrolyzing) (EC 6.3.5.2). Genes: guaA (HH1059_14730, A0A0X8X9W2)
  XMP + L-glutamine + ATP + H2O = GMP + L-glutamate + AMP + diphosphate + 2 H(+) [RHEA:11680]

Pathway: GMP biosynthesis (purine metabolism) in Halorhodospira halochloris.
